L-phenylalanine degradation in Streptomyces cahuitamycinicus

Class: Amino-acid degradation. Proteins placed by automatic annotation (unreviewed entries).

Sub-pathway: acetoacetate and fumarate from L-phenylalanine
Step 4 of 6: homogentisate 1,2-dioxygenase (EC 1.13.11.5). Genes: hmgA (C1J00_23275, A0A2N8TLG8)
  homogentisate + O2 = 4-maleylacetoacetate + H(+) [RHEA:15449]

Not placed at a step:
Other members. Genes: fahA (C1J00_43190, A0A2N8TB24)
